Organism: Chenopodium quinoa
Source: MapMan bin assignment (PLAZA 5.0)

SNAP25-group component (4):
AUR62007941, LOC110700669, LOC110722151, LOC110726377

MapMan bin: Vesicle trafficking > post-Golgi trafficking > target membrane fusion > membrane fusion complexes > Qbc-type SNARE components
Identifier: 22.3.5.1.3
Parent bin: Vesicle trafficking > post-Golgi trafficking > target membrane fusion > membrane fusion complexes
Child terms with annotated genes: Vesicle trafficking > post-Golgi trafficking > target membrane fusion > membrane fusion complexes > Qbc-type SNARE components > SNAP25-group component (4)
